One subsystem of Path2Models BMID000000141562, a genome-scale metabolic model of Burkholderia sp. (strain CCGE1003): 42 reactions and 105 genes.
The model assigns no subsystems; reactions are grouped by the KEGG pathway of their KEGG reaction, so a group may be only a fragment of its pathway. Arrows are two-way because the pipeline did not curate directions.

1. isocitrate hydro-lyase (cis-aconitate-forming), EC 4.2.1.3
   H2O + cis-aconitate(3-) <=> isocitrate(3-)  (intracellular)
   Genes: BC1003_4323 or BC1003_4613

2. isocitrate glyoxylate-lyase (succinate-forming), EC 4.1.3.1
   isocitrate(3-) <=> succinate(2-) + glyoxylate  (intracellular)
   Genes: BC1003_1258

3. L-Serine:glyoxylate aminotransferase, EC 2.6.1.45
   L-serine + glyoxylate <=> glycine + 3-hydroxypyruvate  (intracellular)
   Genes: BC1003_4693 or BC1003_0487 or BC1003_5876 or MetaCyc_GBXV_4768_MONOMER

4. 5,10-Methylenetetrahydrofolate:glycine hydroxymethyltransferase, EC 2.1.2.1
   (6R)-5,10-methylenetetrahydrofolate + H2O + glycine <=> L-serine + (6S)-5,6,7,8-tetrahydrofolate  (intracellular)
   Genes: BC1003_0487 or BC1003_5876 or BC1003_3424 or MetaCyc_GBXV_492_MONOMER or MetaCyc_GBXV_2470_MONOMER or MetaCyc_GBXV_5961_MONOMER

5. 10-Formyltetrahydrofolate amidohydrolase, EC 3.5.1.10
   H2O + 10-formyltetrahydrofolate(2-) <=> H(+) + formate + (6S)-5,6,7,8-tetrahydrofolate  (intracellular)
   Genes: BC1003_0332 or BC1003_5886 or MetaCyc_GBXV_5971_MONOMER or MetaCyc_GBXV_336_MONOMER

6. N-Formyl-L-glutamate amidohydrolase, EC 3.5.1.68
   formate + L-glutamate <=> N-formyl-L-glutamate(2-) + H2O  (intracellular)
   Genes: BC1003_2180 or BC1003_6042 or MetaCyc_GBXV_6117_MONOMER or MetaCyc_GBXV_6127_MONOMER or MetaCyc_GBXV_2206_MONOMER

7. N-Formyl-L-kynurenine amidohydrolase, EC 3.5.1.9
   H(+) + L-kynurenine zwitterion + formate <=> N-formyl-L-kynurenine zwitterion + H2O  (intracellular)
   Genes: BC1003_2813 or BC1003_4449

8. Formate:NAD+ oxidoreductase, EC 1.2.1.2
   formate + NAD(+) <=> NADH(2-) + CO(2)  (intracellular)
   Genes: BC1003_2619 or BC1003_2620 or BC1003_2621 or BC1003_2622 or BC1003_3894 or MetaCyc_GBXV_3963_MONOMER or MetaCyc_GBXV_1131_MONOMER or MetaCyc_GBXV_2663_MONOMER or MetaCyc_GBXV_2665_MONOMER or MetaCyc_GBXV_2666_MONOMER

9. glyoxylate carboxy-lyase (dimerizing; tartronate-semialdehyde-forming), EC 4.1.1.47
   H(+) + 2 glyoxylate <=> CO(2) + 2-hydroxy-3-oxopropanoate  (intracellular)
   Genes: BC1003_1497 or MetaCyc_GBXV_1518_MONOMER

10. hydroxypyruvate aldose-ketose-isomerase, EC 5.3.1.22
   3-hydroxypyruvate <=> 2-hydroxy-3-oxopropanoate  (intracellular)
   Genes: BC1003_1496 or BC1003_4147 or MetaCyc_GBXV_1517_MONOMER or MetaCyc_GBXV_4216_MONOMER

11. (R)-Glycerate:NAD+ oxidoreductase, EC 1.1.1.-, 1.1.1.60
   H(+) + NADH(2-) + 2-hydroxy-3-oxopropanoate <=> D-glycerate + NAD(+)  (intracellular)
   Genes: BC1003_1495 or BC1003_1915 or BC1003_5686 or MetaCyc_GBXV_1516_MONOMER or MetaCyc_GBXV_1941_MONOMER

12. ATP:(R)-glycerate 3-phosphotransferase, EC 2.7.1.31
   H(+) + 3-phospho-D-glycerate + ADP <=> D-glycerate + ATP  (intracellular)
   Genes: BC1003_1599 or MetaCyc_GBXV_1622_MONOMER

13. D-Glycerate:NAD+ 2-oxidoreductase, EC 1.1.1.26, 1.1.1.29, 1.1.1.79, 1.1.1.81
   H(+) + NADH(2-) + 3-hydroxypyruvate <=> D-glycerate + NAD(+)  (intracellular)
   Genes: BC1003_0191 or BC1003_4338

14. D-Glycerate:NADP+ 2-oxidoreductase, EC 1.1.1.79, 1.1.1.81, 1.1.1.92
   H(+) + 3-hydroxypyruvate + NADPH <=> D-glycerate + NADP(+)  (intracellular)
   Genes: BC1003_0191 or BC1003_4338

15. (R)-Glycerate:NADP+ oxidoreductase, EC 1.1.1.60
   H(+) + 2-hydroxy-3-oxopropanoate + NADPH <=> D-glycerate + NADP(+)  (intracellular)
   Genes: BC1003_1495 or BC1003_1915 or BC1003_5686 or MetaCyc_GBXV_1516_MONOMER or MetaCyc_GBXV_1941_MONOMER or MetaCyc_GBXV_5766_MONOMER

16. glycolate:NADP+ oxidoreductase, EC 1.1.1.26, 1.1.1.79
   H(+) + NADPH + glyoxylate <=> glycolate + NADP(+)  (intracellular)
   Genes: BC1003_0191 or BC1003_4338 or BC1003_0445 or BC1003_0446 or BC1003_0447

17. Glycolate:oxygen 2-oxidoreductase, EC 1.1.3.-, 1.1.3.15
   hydrogen peroxide + glyoxylate <=> glycolate + dioxygen  (intracellular)
   Genes: BC1003_0445 or BC1003_0446 or BC1003_0447 or BC1003_0191 or BC1003_4338

18. glycolaldehyde:NAD+ oxidoreductase, EC 1.2.1.21
   H2O + glycolaldehyde + NAD(+) <=> 2 H(+) + NADH(2-) + glycolate  (intracellular)
   Genes: BC1003_1700

19. 2-Phosphoglycolate phosphohydrolase, EC 3.1.3.18
   H2O + 2-phosphonatoglycolate(3-) <=> glycolate + phosphate  (intracellular)
   Genes: BC1003_2528 or BC1003_2611 or BC1003_3081 or BC1003_5416 or MetaCyc_GBXV_5491_MONOMER or MetaCyc_GBXV_2654_MONOMER or MetaCyc_GBXV_3139_MONOMER

20. Glycolate:NAD+ oxidoreductase, EC 1.1.1.26, 1.1.1.29, 1.1.1.79
   H(+) + NADH(2-) + glyoxylate <=> glycolate + NAD(+)  (intracellular)
   Genes: BC1003_0191 or BC1003_0445 or BC1003_0446 or BC1003_0447 or BC1003_4338

21. glycolate:acceptor 2-oxidoreductase, EC 1.1.99.14
   AH2 + glyoxylate <=> glycolate + an oxidized electron acceptor  (intracellular)
   Genes: BC1003_0191 or BC1003_0445 or BC1003_0446 or BC1003_0447 or BC1003_4338 or MetaCyc_GBXV_449_MONOMER

22. (S)-malate:NAD+ oxidoreductase, EC 1.1.1.299, 1.1.1.37, 1.1.1.38
   H(+) + NADH(2-) + oxaloacetate <=> NAD(+) + (S)-malate  (intracellular)
   Genes: BC1003_4608

23. acetyl-CoA:glyoxylate C-acetyltransferase (thioester-hydrolysing, carboxymethyl-forming), EC 2.3.3.9, 4.1.3.2
   H2O + acetyl-CoA(4-) + glyoxylate <=> H(+) + CoA + (S)-malate  (intracellular)
   Genes: BC1003_1254 or BC1003_1689 or MetaCyc_GBXV_1271_MONOMER or MetaCyc_GBXV_1715_MONOMER

24. (S)-Malate:CoA ligase (ADP-forming), EC 6.2.1.9
   CoA + ATP + (S)-malate <=> (S)-malyl-CoA + ADP + phosphate  (intracellular)
   Genes: MetaCyc_GBXV_2928_MONOMER

25. (3S)-3-carboxy-3-hydroxypropanoyl-CoA glyoxylate-lyase (acetyl-CoA-forming), EC 4.1.3.24
   acetyl-CoA(4-) + glyoxylate <=> (S)-malyl-CoA  (intracellular)
   Genes: MetaCyc_GBXV_4684_MONOMER

26. meso-tartrate:NAD+ oxidoreductase, EC 1.1.1.93, 1.3.1.7
   H(+) + NADH(2-) + 2-hydroxy-3-oxosuccinate(2-) <=> (2R,3S)-tartrate + NAD(+)  (intracellular)
   Genes: BC1003_4166 or BC1003_4342

27. R06180, EC 1.1.1.93
   H(+) + NADH(2-) + 2-hydroxy-3-oxosuccinate(2-) <=> NAD(+) + L-tartrate  (intracellular)
   Genes: BC1003_4166 or BC1003_4342

28. glycine synthase, EC 1.4.4.2, 1.8.1.4, 2.1.2.10
   glycine + (6S)-5,6,7,8-tetrahydrofolate + NAD(+) <=> NADH(2-) + CO(2) + NH4(+) + (6R)-5,10-methylenetetrahydrofolate  (intracellular)
   Genes: BC1003_3425 or BC1003_3424 or MetaCyc_GBXV_3495_MONOMER

29. Formate:ferricytochrome-b1 oxidoreductase, EC 1.2.2.1
   H(+) + CO(2) + ferrocytochrome b1 <=> formate + ferricytochrome b1  (intracellular)
   Genes: MetaCyc_GBXV_2665_MONOMER or MetaCyc_GBXV_2666_MONOMER

30. Formamide amidohydrolase, EC 3.5.1.49
   formamide + H2O <=> NH4(+) + formate  (intracellular)
   Genes: MetaCyc_GBXV_1743_MONOMER

31. L-Glutamate:ammonia ligase (ADP-forming), EC 6.3.1.2
   H(+) + L-glutamine zwitterion + ADP + phosphate <=> NH4(+) + ATP + L-glutamate  (intracellular)
   Genes: BC1003_1140 or BC1003_1768 or BC1003_5603 or MetaCyc_GBXV_1149_MONOMER

32. Glycine:2-oxoglutarate aminotransferase, EC 2.6.1.4, 2.6.1.44
   2-oxoglutarate + glycine <=> glyoxylate + L-glutamate  (intracellular)
   Genes: BC1003_4693

33. L-glutamate:ferredoxin oxidoreductase (transaminating), EC 1.4.7.1
   2 H(+) + 2 reduced ferredoxin + 2-oxoglutarate + L-glutamine zwitterion <=> 2 oxidized ferredoxin + 2 L-glutamate  (intracellular)
   Genes: MetaCyc_GBXV_415_MONOMER or MetaCyc_GBXV_3249_MONOMER

34. 4-hydroxy-2-oxoglutarate glyoxylate-lyase (pyruvate-forming), EC 4.1.1.3, 4.1.2.14, 4.1.3.16
   pyruvate + glyoxylate <=> 4-hydroxy-2-oxoglutarate(2-)  (intracellular)
   Genes: BC1003_2949

35. D-Ribulose 1,5-bisphosphate oxygenase, EC 4.1.1.-, 4.1.1.39
   2 H(+) + 3-phospho-D-glycerate + 2-phosphonatoglycolate(3-) <=> D-ribulose 1,5-bisphosphate(4-) + dioxygen  (intracellular)
   Genes: BC1003_5439 or BC1003_5440 or BC1003_0146 or BC1003_4545 or BC1003_4828

36. hydrogen-peroxide:hydrogen-peroxide oxidoreductase, EC 1.11.1.21, 1.11.1.6
   2 H2O + dioxygen <=> 2 hydrogen peroxide  (intracellular)
   Genes: BC1003_0439 or BC1003_4179 or MetaCyc_GBXV_443_MONOMER or MetaCyc_GBXV_4122_MONOMER

37. (R)-3-Hydroxybutanoyl-CoA:NADP+ oxidoreductase, EC 1.1.1.36
   H(+) + acetoacetyl-CoA(4-) + NADPH <=> (R)-3-hydroxybutanoyl-CoA(4-) + NADP(+)  (intracellular)
   Genes: BC1003_1558 or BC1003_1736

38. (3R)-3-Hydroxybutanoyl-CoA hydro-lyase, EC 1.1.1.36, 4.2.1.55
   H2O + crotonoyl-CoA(4-) <=> (R)-3-hydroxybutanoyl-CoA(4-)  (intracellular)

39. citrate hydro-lyase (cis-aconitate-forming), EC 4.2.1.3, 4.2.1.4
   H2O + cis-aconitate(3-) <=> citrate  (intracellular)
   Genes: BC1003_4323 or BC1003_4613 or MetaCyc_GBXV_4688_MONOMER

40. acetyl-CoA:oxaloacetate C-acetyltransferase (thioester-hydrolysing), EC 2.3.3.1, 2.3.3.3, 4.1.3.7
   H2O + acetyl-CoA(4-) + oxaloacetate <=> H(+) + CoA + citrate  (intracellular)
   Genes: BC1003_2770 or BC1003_4601 or BC1003_4609 or MetaCyc_GBXV_4676_MONOMER or MetaCyc_GBXV_2820_MONOMER

41. Acetyl-CoA:acetyl-CoA C-acetyltransferase, EC 2.3.1.16, 2.3.1.9
   CoA + acetoacetyl-CoA(4-) <=> 2 acetyl-CoA(4-)  (intracellular)
   Genes: BC1003_0202 or BC1003_0698 or BC1003_1557 or BC1003_1562 or BC1003_1641 or BC1003_1956 or BC1003_5944

42. (R)-Methylmalonyl-CoA CoA-carbonylmutase, EC 5.4.99.2
   succinyl-CoA(5-) <=> (R)-methylmalonyl-CoA(5-)  (intracellular)
   Genes: BC1003_0181 or BC1003_5806

Subsystem: Glyoxylate and dicarboxylate metabolism